MapMan bin: Protein biosynthesis > ribosome biogenesis > large ribosomal subunit (LSU) > LSU processome > pre-60S ribosomal subunit nuclear assembly > assembly factor (EBP2)
Species: Selaginella moellendorffii
Database: MapMan bin assignment (PLAZA 5.0)
Identifier: 17.1.2.2.1.5
Parent bin: Protein biosynthesis > ribosome biogenesis > large ribosomal subunit (LSU) > LSU processome > pre-60S ribosomal subunit nuclear assembly

Genes assigned to this bin (1):
- SMO174G0035
